Menaquinone biosynthesis in Podiceps cristatus

Class: Quinol/quinone metabolism. Proteins placed by automatic annotation (unreviewed entries).

Member: 4-hydroxybenzoate polyprenyltransferase (EC 2.5.1.39). Genes: N338_05505 (A0A094ND14)
  menadiol + (2E,6E,10E)-geranylgeranyl diphosphate = menaquinol-4 + diphosphate [RHEA:74083]
  all-trans-decaprenyl diphosphate + 4-hydroxybenzoate = 4-hydroxy-3-(all-trans-decaprenyl)benzoate + diphosphate [RHEA:44564]
